A KEGG organism pathway
Organism: Stenotrophomonas pavanii (Prokaryotes > Bacteria > other Gammaproteobacteria > Stenotrophomonas)
The steps and any description are KEGG's general ones. This genome's genes are matched to them by orthology.
Only part of this genome's gene assignments is listed here.

Genes
* ligA (STNY_R27680): NAD-dependent DNA ligase LigA [K01972; EC 6.5.1.2]
* polA (STNY_R41260): DNA polymerase I [K02335; EC 2.7.7.7]
* STNY_R21350: AAA family ATPase [K03657; EC 5.6.2.4]
* uvrD (STNY_R41310): DNA helicase II [K03657; EC 5.6.2.4]
* uvrA (STNY_R12350): excinuclease ABC subunit UvrA [K03701]
* STNY_R22150: excinuclease ABC subunit UvrA [K03701]
* uvrB (STNY_R15080): excinuclease ABC subunit UvrB [K03702]
* uvrC (STNY_R15240): excinuclease ABC subunit UvrC [K03703]
* mfd (STNY_R13180): transcription-repair coupling factor [K03723; EC 5.6.2.4]

This pathway is Nucleotide excision repair - Stenotrophomonas pavanii.
KEGG pathway spaq03420
Class: Genetic Information Processing > Replication and repair
